One subsystem of EMBL GEMs Friedmanniella luteola DSM 21741, a genome-scale metabolic model of Friedmanniella luteola DSM 21741: 3 reactions and 3 genes.
The model file names no subsystems; reactions are grouped by the subsystem or pathway that their identifiers have in BiGG, VMH, KEGG or MetaCyc, so a group may be only a fragment of its pathway.

1. Acyl-CoA dehydrogenase (butanoyl-CoA), EC 1.3.99.2
   Crotonoyl-CoA + H+ + NADH -> Butanoyl-CoA + NAD+  (cytosol)
   Genes: WP_091409774.1 or WP_091415146.1

2. Acyl-CoA dehydrogenase (hexanoyl-CoA), EC 1.3.1.44
   H+ + Trans-Hex-2-enoyl-CoA + NADH -> Hexanoyl-CoA (n-C6:0CoA) + NAD+  (cytosol)
   Genes: WP_091409774.1

3. Fatty acid  CoA ligase  tetradecanoate
   ATP + CoA + Tetradecanoate (n-C14:0) -> AMP + Diphosphate + Tetradecanoyl-CoA (n-C14:0CoA)  (cytosol)
   Genes: WP_091414514.1

Genes: WP_091409774.1, WP_091415146.1, WP_091414514.1

Subsystem: Fatty Acid Degradation